Siroheme biosynthesis in Profundibacter amoris

Class: Porphyrin-containing compound metabolism. Proteins placed by automatic annotation (unreviewed entries).

Sub-pathway: precorrin-2 from uroporphyrinogen III
Step 1 of 1: uroporphyrinogen-III C-methyltransferase (EC 2.1.1.107); precorrin-2 dehydrogenase (EC 1.3.1.76); sirohydrochlorin ferrochelatase (EC 4.99.1.4). Genes: cobA (BAR1_04735, A0A347UEL9)
  uroporphyrinogen III + 2 S-adenosyl-L-methionine = precorrin-2 + 2 S-adenosyl-L-homocysteine + H(+) [RHEA:32459]
  precorrin-2 + NAD(+) = sirohydrochlorin + NADH + 2 H(+) [RHEA:15613]
  siroheme + 2 H(+) = sirohydrochlorin + Fe(2+) [RHEA:24360]

Not placed at a step:
Other members. Genes: cobA (BAR1_07335, A0A347UFY0), cobA (BAR1_16560, A0A347UKM5)
